Pyridoxine 5'-phosphate biosynthesis in Pomatorhinus ruficollis

Class: Cofactor biosynthesis. Proteins placed by automatic annotation (unreviewed entries).

Sub-pathway: pyridoxine 5'-phosphate from D-erythrose 4-phosphate
Step 3 of 5: phosphoserine transaminase (EC 2.6.1.52). Genes: Psat1 (PORRUF_R07634, A0A7L4IRU1)
  O-phospho-L-serine + 2-oxoglutarate = 3-phosphooxypyruvate + L-glutamate [RHEA:14329]
